# Protein biosynthesis > ribosome biogenesis > rRNA biosynthesis > ITS1 rRNA removal > pre-rRNA cleavage factor (SLX9/SAHY)

Organism: Beta vulgaris subsp. vulgaris
Source: MapMan bin assignment (MapMan store resource 534)

Genes assigned to this bin (1):
- bv9_224080_cnxq

Identifier: 17.1.1.8.2
Parent bin: Protein biosynthesis > ribosome biogenesis > rRNA biosynthesis > ITS1 rRNA removal
